Organism: Nocardiopsis alborubida. Proteins placed by automatic annotation (unreviewed entries).

Sub-pathway: D-glyceraldehyde 3-phosphate and glycerone phosphate from D-glucose
Step 2 of 4: glucose-6-phosphate isomerase (EC 5.3.1.9). Genes: pgi (HGB44_22135, A0A7X6MFZ5)
  alpha-D-glucose 6-phosphate = beta-D-fructose 6-phosphate [RHEA:11816]
Step 3 of 4: diphosphate--fructose-6-phosphate 1-phosphotransferase (EC 2.7.1.90). Genes: pfp (HGB44_13535, A0A7X6MFN0)
  beta-D-fructose 6-phosphate + diphosphate = beta-D-fructose 1,6-bisphosphate + phosphate + H(+) [RHEA:13613]
Step 4 of 4: fructose-bisphosphate aldolase (EC 4.1.2.13). Genes: fbaA (HGB44_18800, A0A7X6RRW3)
  beta-D-fructose 1,6-bisphosphate = D-glyceraldehyde 3-phosphate + dihydroxyacetone phosphate [RHEA:14729]

Sub-pathway: D-glyceraldehyde 3-phosphate from glycerone phosphate
Step 1 of 1: triose-phosphate isomerase (EC 5.3.1.1). Genes: tpiA (HGB44_26350, A0A7X6MGH6)
  D-glyceraldehyde 3-phosphate = dihydroxyacetone phosphate [RHEA:18585]

Sub-pathway: pyruvate from D-glyceraldehyde 3-phosphate
Step 2 of 5: phosphoglycerate kinase (EC 2.7.2.3). Genes: pgk (HGB44_26345, A0A7X6MI44)
  (2R)-3-phosphoglycerate + ATP = (2R)-3-phospho-glyceroyl phosphate + ADP [RHEA:14801]
Step 3 of 5: phosphoglycerate mutase (2,3-diphosphoglycerate-dependent) (EC 5.4.2.11); phosphoglycerate mutase (2,3-diphosphoglycerate-independent) (EC 5.4.2.12). Genes: gpmA (HGB44_01120, A0A7X6RNN5)
  (2R)-2-phosphoglycerate = (2R)-3-phosphoglycerate [RHEA:15901]
Step 4 of 5: phosphopyruvate hydratase (EC 4.2.1.11). Genes: eno (HGB44_19630, A0A7X6MEN0)
  (2R)-2-phosphoglycerate = phosphoenolpyruvate + H2O [RHEA:10164]
Step 5 of 5: pyruvate kinase (EC 2.7.1.40). Genes: pyk (HGB44_13325, A0A7X6MDL8)
  pyruvate + ATP = phosphoenolpyruvate + ADP + H(+) [RHEA:18157]

Pathway: glycolysis (carbohydrate degradation) in Nocardiopsis alborubida.
